Glycine biosynthesis in Proteiniphilum saccharofermentans

Class: Amino-acid biosynthesis. Proteins placed by automatic annotation (unreviewed entries).

Sub-pathway: glycine from L-serine
Step 1 of 1: glycine hydroxymethyltransferase (EC 2.1.2.1). Genes: glyA (PSM36_2649, A0A1R3TBT3)
  (6R)-5,10-methylene-5,6,7,8-tetrahydrofolate + glycine + H2O = (6S)-5,6,7,8-tetrahydrofolate + L-serine [RHEA:15481]
